# Acarbose and validamycin biosynthesis - Pseudomonas donghuensis
KEGG pathway pdw00525
Organism: Pseudomonas donghuensis (Prokaryotes > Bacteria > other Gammaproteobacteria > Pseudomonas)
The steps and any description are KEGG's general ones. This genome's genes are matched to them by orthology.
Class: Metabolism > Biosynthesis of other secondary metabolites

## Reactions
D-Glucose 1-phosphate => dTDP-glucose. dTTP + D-Glucose 1-phosphate <=> Diphosphate + dTDP-glucose (R02328, EC 2.7.7.24). Catalysed by glucose-1-phosphate thymidylyltransferase: rfbA (BV82_1708).
dTDP-glucose => dTDP-4-oxo-6-deoxy-D-glucose. dTDP-glucose <=> dTDP-4-oxo-6-deoxy-D-glucose + H2O (R06513, EC 4.2.1.46). Catalysed by dTDP-glucose 4,6-dehydratase: rfbB (BV82_1709).
